7-cyano-7-deazaguanine biosynthesis in Corallococcus llansteffanensis

Class: Purine metabolism. Proteins placed by automatic annotation (unreviewed entries).

Member: 6-carboxytetrahydropterin synthase (EC 4.1.2.50). Genes: D7V93_16330 (A0A3A8PQS3), queD (D7V93_16320, A0A3A8PUW2)
  7,8-dihydroneopterin 3'-triphosphate + H2O = 6-carboxy-5,6,7,8-tetrahydropterin + triphosphate + acetaldehyde + 2 H(+) [RHEA:27966]
Member: 7-carboxy-7-deazaguanine synthase (EC 4.3.99.3). Genes: queE (D7V93_37895, A0A3A8NG72)
  6-carboxy-5,6,7,8-tetrahydropterin + H(+) = 7-carboxy-7-carbaguanine + NH4(+) [RHEA:27974]
Member: 7-cyano-7-deazaguanine synthase (EC 6.3.4.20). Genes: queC (D7V93_09205, A0A3A8Q300)
  7-carboxy-7-carbaguanine + NH4(+) + 2 ATP = 7-cyano-7-carbaguanine + 2 AMP + 2 diphosphate + 2 H(+) [RHEA:27982]
